Organism: Lotus japonicus
Source: MapMan bin assignment (PLAZA 5.0)

Genes assigned to this bin (1):
- Lj3g0018973

MapMan bin: Redox homeostasis > tocopherol biosynthesis > phytyl-phosphate kinase (VTE6)
Identifier: 10.6.8
Parent bin: Redox homeostasis > tocopherol biosynthesis
